Pathway: Purine metabolism - Alloyangia pacifica
KEGG pathway ypac00230
Organism: Alloyangia pacifica (Prokaryotes > Bacteria > Alphaproteobacteria > Alloyangia)
Projected from a reference pathway through KEGG orthologs, so not all of it need apply to this organism.
Only part of this genome's gene assignments is listed here.
Class: Metabolism > Nucleotide metabolism

[De novo purine biosynthesis, PRPP + glutamine => IMP (module M00048, complete in this genome)]
1. 5-Phospho-alpha-D-ribose 1-diphosphate + L-Glutamine => 5-Phosphoribosylamine. 5-Phosphoribosylamine + Diphosphate + L-Glutamate <=> L-Glutamine + 5-Phospho-alpha-D-ribose 1-diphosphate + H2O (R01072, EC 2.4.2.14). Catalysed by amidophosphoribosyltransferase: CEW88_17730.
2. 5-Phosphoribosylamine => 5'-Phosphoribosylglycinamide. ATP + 5-Phosphoribosylamine + Glycine <=> ADP + Orthophosphate + 5'-Phosphoribosylglycinamide (R04144, EC 6.3.4.13). Catalysed by phosphoribosylamine---glycine ligase: CEW88_04700.
3. 5'-Phosphoribosylglycinamide => 5'-Phosphoribosyl-N-formylglycinamide. 10-Formyltetrahydrofolate + 5'-Phosphoribosylglycinamide <=> Tetrahydrofolate + 5'-Phosphoribosyl-N-formylglycinamide (R04325, EC 2.1.2.2). Catalysed by phosphoribosylglycinamide formyltransferase 1: CEW88_07245.
4. 5'-Phosphoribosyl-N-formylglycinamide => 2-(Formamido)-N1-(5'-phosphoribosyl)acetamidine. ATP + 5'-Phosphoribosyl-N-formylglycinamide + L-Glutamine + H2O <=> ADP + Orthophosphate + 2-(Formamido)-N1-(5'-phosphoribosyl)acetamidine + L-Glutamate (R04463, EC 6.3.5.3). Catalysed by phosphoribosylformylglycinamidine synthase subunit PurS: CEW88_08455; phosphoribosylformylglycinamidine synthase subunit PurQ / glutaminase: CEW88_08310; phosphoribosylformylglycinamidine synthase subunit PurL: CEW88_08890.
5. 2-(Formamido)-N1-(5'-phosphoribosyl)acetamidine => Aminoimidazole ribotide. ATP + 2-(Formamido)-N1-(5'-phosphoribosyl)acetamidine <=> ADP + Orthophosphate + Aminoimidazole ribotide (R04208, EC 6.3.3.1). Catalysed by phosphoribosylformylglycinamidine cyclo-ligase: CEW88_07240.
6. Aminoimidazole ribotide => 5-Carboxyamino-1-(5-phospho-D-ribosyl)imidazole. ATP + Aminoimidazole ribotide + HCO3- <=> ADP + Orthophosphate + 5-Carboxyamino-1-(5-phospho-D-ribosyl)imidazole (R07404, EC 6.3.4.18). Catalysed by 5-(carboxyamino)imidazole ribonucleotide synthase: CEW88_12480.
7. 5-Carboxyamino-1-(5-phospho-D-ribosyl)imidazole <=> 1-(5-Phospho-D-ribosyl)-5-amino-4-imidazolecarboxylate (R07405, EC 5.4.99.18). Catalysed by 5-(carboxyamino)imidazole ribonucleotide mutase: purE (CEW88_12485).
8. 1-(5-Phospho-D-ribosyl)-5-amino-4-imidazolecarboxylate <=> 1-(5'-Phosphoribosyl)-5-amino-4-(N-succinocarboxamide)-imidazole. ATP + 1-(5-Phospho-D-ribosyl)-5-amino-4-imidazolecarboxylate + L-Aspartate <=> ADP + Orthophosphate + 1-(5'-Phosphoribosyl)-5-amino-4-(N-succinocarboxamide)-imidazole (R04591, EC 6.3.2.6). Catalysed by phosphoribosylaminoimidazole-succinocarboxamide synthase: CEW88_08460.
9. 1-(5'-Phosphoribosyl)-5-amino-4-(N-succinocarboxamide)-imidazole <=> 1-(5'-Phosphoribosyl)-5-amino-4-imidazolecarboxamide. 1-(5'-Phosphoribosyl)-5-amino-4-(N-succinocarboxamide)-imidazole <=> Fumarate + 1-(5'-Phosphoribosyl)-5-amino-4-imidazolecarboxamide (R04559, EC 4.3.2.2). Catalysed by adenylosuccinate lyase: CEW88_07875.
10. 1-(5'-Phosphoribosyl)-5-amino-4-imidazolecarboxamide => 1-(5'-Phosphoribosyl)-5-formamido-4-imidazolecarboxamide. 10-Formyltetrahydrofolate + 1-(5'-Phosphoribosyl)-5-amino-4-imidazolecarboxamide <=> Tetrahydrofolate + 1-(5'-Phosphoribosyl)-5-formamido-4-imidazolecarboxamide (R04560, EC 2.1.2.3). Catalysed by phosphoribosylaminoimidazolecarboxamide formyltransferase / IMP cyclohydrolase: CEW88_13890.
11. 1-(5'-Phosphoribosyl)-5-formamido-4-imidazolecarboxamide <=> IMP. IMP + H2O <=> 1-(5'-Phosphoribosyl)-5-formamido-4-imidazolecarboxamide (R01127, EC 3.5.4.10). Catalysed by phosphoribosylaminoimidazolecarboxamide formyltransferase / IMP cyclohydrolase: CEW88_13890.

[Adenine ribonucleotide degradation, AMP => Urate (module M00958, complete in this genome)]
1. AMP => IMP. Reaction R00181.
2. IMP => Inosine. IMP + H2O <=> Inosine + Orthophosphate (R01126, EC 3.1.3.5). Catalysed by 5'/3'-nucleotidase: CEW88_17750; 5'-nucleotidase / UDP-sugar diphosphatase: CEW88_03230.
3. From the substrate of step 1: AMP => Adenosine. AMP + H2O <=> Adenosine + Orthophosphate (R00183, EC 3.1.3.5). Catalysed by 5'/3'-nucleotidase: CEW88_17750; 5'-nucleotidase / UDP-sugar diphosphatase: CEW88_03230.
4. Adenosine => Inosine. Adenosine + H2O <=> Inosine + Ammonia (R01560, EC 3.5.4.4). Catalysed by adenosine deaminase: CEW88_14710; purine-nucleoside/S-methyl-5'-thioadenosine phosphorylase / adenosine deaminase: CEW88_02805.
5. Inosine <=> Hypoxanthine. Inosine + Orthophosphate <=> Hypoxanthine + alpha-D-Ribose 1-phosphate (R01863, EC 2.4.2.1). Catalysed by purine-nucleoside phosphorylase: deoD (CEW88_11110); purine-nucleoside/S-methyl-5'-thioadenosine phosphorylase / adenosine deaminase: CEW88_02805.
6. Hypoxanthine => Xanthine. Hypoxanthine + NAD+ + H2O <=> Xanthine + NADH + H+ (R01768, EC 1.17.1.4). Catalysed by xanthine dehydrogenase YagR molybdenum-binding subunit: CEW88_16695, CEW88_23240; xanthine dehydrogenase YagS FAD-binding subunit: CEW88_16690, CEW88_23245; xanthine dehydrogenase small subunit: xdhA (CEW88_13180), xdhA (CEW88_19955); xanthine dehydrogenase large subunit: CEW88_13175, xdhB (CEW88_19960); xanthine dehydrogenase YagT iron-sulfur-binding subunit: CEW88_23250.
7. Xanthine => Urate. Xanthine + NAD+ + H2O <=> Urate + NADH + H+ (R02103, EC 1.17.1.4). Catalysed by xanthine dehydrogenase YagR molybdenum-binding subunit: CEW88_16695, CEW88_23240; xanthine dehydrogenase YagS FAD-binding subunit: CEW88_16690, CEW88_23245; xanthine dehydrogenase small subunit: xdhA; xanthine dehydrogenase large subunit: CEW88_13175, xdhB; xanthine dehydrogenase YagT iron-sulfur-binding subunit: CEW88_23250.

[Guanine ribonucleotide biosynthesis, IMP => GDP,GTP (module M00050, complete in this genome)]
1. IMP => Xanthosine 5'-phosphate. IMP + NAD+ + H2O <=> Xanthosine 5'-phosphate + NADH + H+ (R01130, EC 1.1.1.205). Catalysed by IMP dehydrogenase: CEW88_06535.
2. Xanthosine 5'-phosphate => GMP. ATP + Xanthosine 5'-phosphate + Ammonia <=> AMP + Diphosphate + GMP (R01230, EC 6.3.5.2). Catalysed by GMP synthase (glutamine-hydrolysing): CEW88_08770. Alternatively: ATP + Xanthosine 5'-phosphate + L-Glutamine + H2O <=> AMP + Diphosphate + GMP + L-Glutamate (R01231, EC 6.3.5.2). Catalysed by GMP synthase (glutamine-hydrolysing): CEW88_08770.
3. GMP <=> GDP. ATP + GMP <=> ADP + GDP (R00332, EC 2.7.4.8). Catalysed by guanylate kinase: CEW88_07475.
4. GDP <=> GTP. ATP + GDP <=> ADP + GTP (R00330, EC 2.7.4.6). Catalysed by nucleoside-diphosphate kinase: CEW88_06380.

[Adenine ribonucleotide biosynthesis, IMP => ADP,ATP (module M00049, complete in this genome)]
1. IMP => N6-(1,2-Dicarboxyethyl)-AMP. GTP + IMP + L-Aspartate <=> GDP + Orthophosphate + N6-(1,2-Dicarboxyethyl)-AMP (R01135, EC 6.3.4.4). Catalysed by adenylosuccinate synthase: CEW88_04745.
2. N6-(1,2-Dicarboxyethyl)-AMP => AMP. N6-(1,2-Dicarboxyethyl)-AMP <=> Fumarate + AMP (R01083, EC 4.3.2.2). Catalysed by adenylosuccinate lyase: CEW88_07875.
3. AMP <=> ADP. ATP + AMP <=> 2 ADP (R00127, EC 2.7.4.3). Catalysed by adenylate kinase: CEW88_02375, CEW88_05940.
4. ADP <=> ATP. ATP + NDP <=> ADP + Nucleoside triphosphate (R00331, EC 2.7.4.6). Catalysed by nucleoside-diphosphate kinase: CEW88_06380.

[Deoxyribonucleotide biosynthesis, ADP/GDP/CDP/UDP => dATP/dGTP/dCTP/dUTP (module M00053, complete in this genome)]
1. ADP => dADP. dADP + Thioredoxin disulfide + H2O <=> Thioredoxin + ADP (R02017, EC 1.17.4.1). Catalysed by ribonucleoside-diphosphate reductase alpha chain: CEW88_07565, CEW88_13135, CEW88_17020; ribonucleoside-diphosphate reductase beta chain: nrdF (CEW88_17015).
2. dADP <=> dATP. ATP + dADP <=> ADP + dATP (R01137, EC 2.7.4.6). Catalysed by nucleoside-diphosphate kinase: CEW88_06380.
3. New starting compound: GDP => dGDP. dGDP + Thioredoxin disulfide + H2O <=> GDP + Thioredoxin (R02019, EC 1.17.4.1). Catalysed by ribonucleoside-diphosphate reductase alpha chain: CEW88_07565, CEW88_13135, CEW88_17020; ribonucleoside-diphosphate reductase beta chain: nrdF.
4. dGDP <=> dGTP. ATP + dGDP <=> ADP + dGTP (R01857, EC 2.7.4.6). Catalysed by nucleoside-diphosphate kinase: CEW88_06380.
5. New starting compound: CDP => dCDP. dCDP + Thioredoxin disulfide + H2O <=> Thioredoxin + CDP (R02024, EC 1.17.4.1). Catalysed by ribonucleoside-diphosphate reductase alpha chain: CEW88_07565, CEW88_13135, CEW88_17020; ribonucleoside-diphosphate reductase beta chain: nrdF.
6. dCDP => dCTP. ATP + dCDP <=> ADP + dCTP (R02326, EC 2.7.4.6). Catalysed by nucleoside-diphosphate kinase: CEW88_06380.
7. New starting compound: UDP => dUDP. dUDP + Thioredoxin disulfide + H2O <=> Thioredoxin + UDP (R02018, EC 1.17.4.1). Catalysed by ribonucleoside-diphosphate reductase alpha chain: CEW88_07565, CEW88_13135, CEW88_17020; ribonucleoside-diphosphate reductase beta chain: nrdF.
8. dUDP => dUTP. ATP + dUDP <=> ADP + dUTP (R02331, EC 2.7.4.6). Catalysed by nucleoside-diphosphate kinase: CEW88_06380.

[Guanine ribonucleotide degradation, GMP => Urate (module M00959, complete in this genome)]
1. GMP => Guanosine. GMP + H2O <=> Guanosine + Orthophosphate (R01227, EC 3.1.3.5). Catalysed by 5'/3'-nucleotidase: CEW88_17750; 5'-nucleotidase / UDP-sugar diphosphatase: CEW88_03230.
2. Guanosine <=> Guanine. Guanosine + Orthophosphate <=> Guanine + alpha-D-Ribose 1-phosphate (R02147, EC 2.4.2.1). Catalysed by purine-nucleoside phosphorylase: deoD; purine-nucleoside/S-methyl-5'-thioadenosine phosphorylase / adenosine deaminase: CEW88_02805.
3. Guanine => Xanthine. Guanine + H2O <=> Xanthine + Ammonia (R01676, EC 3.5.4.3). Catalysed by guanine deaminase: guaD (CEW88_04685), guaD (CEW88_19975), CEW88_22615.
4. Xanthine => Urate. Reaction R02103 (CEW88_16695, CEW88_23240, CEW88_16690, CEW88_23245, xdhA, CEW88_13175, xdhB, CEW88_23250), as in step 7 of module M00958.

[Purine degradation, xanthine => urea (module M00546, partly present)]
1. Xanthine => Urate. Reaction R02103 (CEW88_16695, CEW88_23240, CEW88_16690, CEW88_23245, xdhA, CEW88_13175, xdhB, CEW88_23250), as in step 7 of module M00958.
2. Urate => 5-Hydroxyisourate. Urate + NADH + H+ + Oxygen <=> 5-Hydroxyisourate + NAD+ + H2O (R09514, EC 1.14.13.113). Catalysed by FAD-dependent urate hydroxylase: CEW88_03975.
3. 5-Hydroxyisourate => 5-Hydroxy-2-oxo-4-ureido-2,5-dihydro-1H-imidazole-5-carboxylate. 5-Hydroxyisourate + H2O <=> 5-Hydroxy-2-oxo-4-ureido-2,5-dihydro-1H-imidazole-5-carboxylate (R06601, EC 3.5.2.17). Catalysed by 5-hydroxyisourate hydrolase: uraH (CEW88_20940).
4. 5-Hydroxy-2-oxo-4-ureido-2,5-dihydro-1H-imidazole-5-carboxylate => (S)-Allantoin. Reaction R06604.
5. (S)-Allantoin <=> Allantoate. (S)-Allantoin + H2O <=> Allantoate (R02425, EC 3.5.2.5). Catalysed by allantoinase: uraD (CEW88_14515), uraD (CEW88_20020).
6. Allantoate <=> Urea. Reaction R02422.

[Further reactions]
- D-Ribose 5-phosphate => 5-Phospho-alpha-D-ribose 1-diphosphate. ATP + D-Ribose 5-phosphate <=> AMP + 5-Phospho-alpha-D-ribose 1-diphosphate (R01049, EC 2.7.6.1). Catalysed by ribose-phosphate pyrophosphokinase: CEW88_02035.
- 1-(5'-Phosphoribosyl)-5-amino-4-imidazolecarboxamide <=> 5-Amino-4-imidazolecarboxyamide. 1-(5'-Phosphoribosyl)-5-amino-4-imidazolecarboxamide + Diphosphate <=> 5-Amino-4-imidazolecarboxyamide + 5-Phospho-alpha-D-ribose 1-diphosphate (R04378, EC 2.4.2.7). Catalysed by adenine phosphoribosyltransferase: CEW88_10660.
- AMP => Adenine. AMP + H2O <=> Adenine + D-Ribose 5-phosphate (R00182, EC 3.2.2.4). Catalysed by AMP nucleosidase: CEW88_11300.
- Adenine => Hypoxanthine. Adenine + H2O <=> Hypoxanthine + Ammonia (R01244, EC 3.5.4.2). Catalysed by adenine deaminase: ade (CEW88_01705), CEW88_17125.
- Hypoxanthine => IMP. IMP + Diphosphate <=> Hypoxanthine + 5-Phospho-alpha-D-ribose 1-diphosphate (R01132, EC 2.4.2.8). Catalysed by hypoxanthine phosphoribosyltransferase: hpt (CEW88_08220).
- Adenine <=> Deoxyadenosine. Deoxyadenosine + Orthophosphate <=> Adenine + 2-Deoxy-D-ribose 1-phosphate (R02557, EC 2.4.2.1). Catalysed by purine-nucleoside phosphorylase: deoD.
- dAMP <=> dADP. ATP + dAMP <=> ADP + dADP (R01547, EC 2.7.4.3). Catalysed by adenylate kinase: CEW88_02375, CEW88_05940.
- dAMP <=> Deoxyadenosine. dAMP + H2O <=> Deoxyadenosine + Orthophosphate (R02088, EC 3.1.3.5, 3.1.3.89). Catalysed by 5'/3'-nucleotidase: CEW88_17750; 5'-nucleotidase: CEW88_00320; 5'-nucleotidase / UDP-sugar diphosphatase: CEW88_03230.
- Deoxyadenosine => Deoxyinosine. Deoxyadenosine + H2O <=> Deoxyinosine + Ammonia (R02556, EC 3.5.4.4). Catalysed by adenosine deaminase: CEW88_14710.
- Deoxyinosine <=> Hypoxanthine. Deoxyinosine + Orthophosphate <=> Hypoxanthine + 2-Deoxy-D-ribose 1-phosphate (R02748, EC 2.4.2.1). Catalysed by purine-nucleoside phosphorylase: deoD.
- AMP <=> Adenine. AMP + Diphosphate <=> Adenine + 5-Phospho-alpha-D-ribose 1-diphosphate (R00190, EC 2.4.2.7). Catalysed by adenine phosphoribosyltransferase: CEW88_10660.
- Adenosine <=> Adenine. Adenosine + Orthophosphate <=> Adenine + alpha-D-Ribose 1-phosphate (R01561, EC 2.4.2.1). Catalysed by purine-nucleoside phosphorylase: deoD; purine-nucleoside/S-methyl-5'-thioadenosine phosphorylase / adenosine deaminase: CEW88_02805.
- Xanthine => Xanthosine 5'-phosphate. Xanthosine 5'-phosphate + Diphosphate <=> Xanthine + 5-Phospho-alpha-D-ribose 1-diphosphate (R02142, EC 2.4.2.22, 2.4.2.8). Catalysed by hypoxanthine phosphoribosyltransferase: hpt; xanthine phosphoribosyltransferase: CEW88_07595.
- Xanthosine 5'-phosphate => Xanthosine. Xanthosine 5'-phosphate + H2O <=> Xanthosine + Orthophosphate (R02719, EC 3.1.3.5). Catalysed by 5'/3'-nucleotidase: CEW88_17750; 5'-nucleotidase / UDP-sugar diphosphatase: CEW88_03230.
- Xanthosine <=> Xanthine. Xanthosine + Orthophosphate <=> Xanthine + alpha-D-Ribose 1-phosphate (R02297, EC 2.4.2.1). Catalysed by purine-nucleoside phosphorylase: deoD.
- (S)-Allantoin <=> (R)(-)-Allantoin (R03925, EC 5.1.99.3). Catalysed by allantoin racemase: CEW88_01330.
- Allantoate => (S)-Ureidoglycine. Allantoate + H2O <=> (S)-Ureidoglycine + Ammonia + CO2 (R02423, EC 3.5.3.9). Catalysed by allantoate deiminase: CEW88_20285.
- (S)-Ureidoglycine => (S)-Ureidoglycolate. (S)-Ureidoglycine + H2O <=> (S)-Ureidoglycolate + Ammonia (R05554, EC 3.5.3.26). Catalysed by (S)-ureidoglycine aminohydrolase: CEW88_14510, CEW88_19980.
- (S)-Ureidoglycolate <=> Urea + Glyoxylate. (S)-Ureidoglycolate <=> Glyoxylate + Urea (R00776, EC 4.3.2.3). Catalysed by ureidoglycolate lyase: CEW88_14505, CEW88_20015.
- Urea => HCO3- + Ammonia. Urea + 2 H2O <=> HCO3- + 2 Ammonia (R13420, EC 3.5.1.5). Catalysed by urease subunit alpha: ureC (CEW88_10335); urease subunit beta: CEW88_10360; urease subunit gamma: CEW88_10365.
- ATP => AMP. ATP + H2O <=> AMP + Diphosphate (R00087, EC 3.6.1.9). Catalysed by nucleoside triphosphate diphosphatase: CEW88_09520.
- ATP => 3',5'-Cyclic AMP. ATP <=> 3',5'-Cyclic AMP + Diphosphate (R00089, EC 4.6.1.1). Catalysed by adenylate cyclase: CEW88_10250, CEW88_14670, CEW88_17435, CEW88_24230.
- Guanine => GMP. GMP + Diphosphate <=> Guanine + 5-Phospho-alpha-D-ribose 1-diphosphate (R01229, EC 2.4.2.22, 2.4.2.8). Catalysed by hypoxanthine phosphoribosyltransferase: hpt; xanthine phosphoribosyltransferase: CEW88_07595.
- dGTP => dGMP. dGTP + H2O <=> dGMP + Diphosphate (R01855, EC 3.6.1.-). Catalysed by XTP/dITP diphosphohydrolase: rdgB (CEW88_00570).
- dGMP <=> Deoxyguanosine. dGMP + H2O <=> Deoxyguanosine + Orthophosphate (R01968, EC 3.1.3.5, 3.1.3.89). Catalysed by 5'/3'-nucleotidase: CEW88_17750; 5'-nucleotidase: CEW88_00320; 5'-nucleotidase / UDP-sugar diphosphatase: CEW88_03230.
- dGMP <=> dGDP. ATP + dGMP <=> ADP + dGDP (R02090, EC 2.7.4.8). Catalysed by guanylate kinase: CEW88_07475.
- N6-Succino-2-amino-2'-deoxyadenylate => dZMP. N6-Succino-2-amino-2'-deoxyadenylate <=> dZMP + Fumarate (R12851, EC 4.3.2.2). Catalysed by adenylosuccinate lyase: CEW88_07875.
- dZMP => dZDP. dZMP + ATP <=> dZDP + ADP (R12852, EC 2.7.4.8). Catalysed by guanylate kinase: CEW88_07475.
- dZDP => dZTP. dZDP + ATP <=> dZTP + ADP (R12853, EC 2.7.4.6). Catalysed by nucleoside-diphosphate kinase: CEW88_06380.
- Deoxyguanosine <=> Guanine. Deoxyguanosine + Orthophosphate <=> Guanine + 2-Deoxy-D-ribose 1-phosphate (R01969, EC 2.4.2.1). Catalysed by purine-nucleoside phosphorylase: deoD.
- dGTP => Deoxyguanosine. dGTP + H2O <=> Deoxyguanosine + Triphosphate (R01856, EC 3.1.5.1). Catalysed by dGTPase: CEW88_01790, CEW88_06565.
- GTP => GMP. GTP + H2O <=> GMP + Diphosphate (R00426, EC 3.6.1.9). Catalysed by nucleoside triphosphate diphosphatase: CEW88_09520.
- GTP => Guanosine 3'-diphosphate 5'-triphosphate. ATP + GTP <=> AMP + Guanosine 3'-diphosphate 5'-triphosphate (R00429, EC 2.7.6.5). Catalysed by GTP diphosphokinase / guanosine-3',5'-bis(diphosphate) 3'-diphosphatase: CEW88_01580.
- Guanosine 3'-diphosphate 5'-triphosphate <=> Guanosine 3',5'-bis(diphosphate). Guanosine 3'-diphosphate 5'-triphosphate + H2O <=> Guanosine 3',5'-bis(diphosphate) + Orthophosphate (R03409, EC 3.6.1.11, 3.6.1.40). Catalysed by exopolyphosphatase / guanosine-5'-triphosphate,3'-diphosphate pyrophosphatase: CEW88_06185, CEW88_13690.
- Guanosine 3',5'-bis(diphosphate) <=> GDP. Guanosine 3',5'-bis(diphosphate) + H2O <=> GDP + Diphosphate (R00336, EC 3.1.7.2). Catalysed by GTP diphosphokinase / guanosine-3',5'-bis(diphosphate) 3'-diphosphatase: CEW88_01580.
- GTP => 3',5'-Cyclic GMP. GTP <=> 3',5'-Cyclic GMP + Diphosphate (R00434, EC 4.6.1.1). Catalysed by adenylate cyclase: CEW88_10250, CEW88_14670, CEW88_17435, CEW88_24230.
- IDP <=> ITP. ATP + IDP <=> ADP + ITP (R00722, EC 2.7.4.6). Catalysed by nucleoside-diphosphate kinase: CEW88_06380.
- ITP => IMP. ITP + H2O <=> IMP + Diphosphate (R00720, EC 3.6.1.66). Catalysed by XTP/dITP diphosphohydrolase: rdgB; nucleoside triphosphate diphosphatase: CEW88_09520.
- ADP-ribose => D-Ribose 5-phosphate. ADP-ribose + H2O <=> AMP + D-Ribose 5-phosphate (R01054, EC 3.6.1.13, 3.6.1.-). Catalysed by ADP-ribose diphosphatase: CEW88_06915.
- alpha-D-Ribose 1-phosphate <=> D-Ribose 5-phosphate (R01057, EC 5.4.2.2, 5.4.2.7). Catalysed by phosphoglucomutase: CEW88_07060; phosphopentomutase: CEW88_14705.
- XTP => Xanthosine 5'-phosphate. XTP + H2O <=> Xanthosine 5'-phosphate + Diphosphate (R02720, EC 3.6.1.66). Catalysed by XTP/dITP diphosphohydrolase: rdgB.
- dIDP <=> dITP. ATP + dIDP <=> ADP + dITP (R03530, EC 2.7.4.6). Catalysed by nucleoside-diphosphate kinase: CEW88_06380.
- dITP => 2'-Deoxyinosine 5'-phosphate. dITP + H2O <=> 2'-Deoxyinosine 5'-phosphate + Diphosphate (R03531, EC 3.6.1.66). Catalysed by XTP/dITP diphosphohydrolase: rdgB.
- 2',3'-Cyclic AMP => 3'-AMP. 2',3'-Cyclic AMP + H2O <=> 3'-AMP (R03537, EC 3.1.4.16). Catalysed by 2',3'-cyclic-nucleotide 2'-phosphodiesterase / 3'-nucleotidase: CEW88_10795; 2',3'-cyclic-nucleotide 2'-phosphodiesterase: CEW88_04565.
- 3'-AMP => Adenosine. 3'-AMP + H2O <=> Adenosine + Orthophosphate (R01562, EC 3.1.3.6). Catalysed by 2',3'-cyclic-nucleotide 2'-phosphodiesterase / 3'-nucleotidase: CEW88_10795; 5'/3'-nucleotidase: CEW88_17750.
- 2',3'-Cyclic GMP => Guanosine 3'-phosphate. 2',3'-Cyclic GMP + H2O <=> Guanosine 3'-phosphate (R05135, EC 3.1.4.16). Catalysed by 2',3'-cyclic-nucleotide 2'-phosphodiesterase / 3'-nucleotidase: CEW88_10795; 2',3'-cyclic-nucleotide 2'-phosphodiesterase: CEW88_04565.
- Guanosine 3'-phosphate => Guanosine. Guanosine 3'-phosphate + H2O <=> Guanosine + Orthophosphate (R02148, EC 3.1.3.6). Catalysed by 2',3'-cyclic-nucleotide 2'-phosphodiesterase / 3'-nucleotidase: CEW88_10795; 5'/3'-nucleotidase: CEW88_17750.
- Sulfate => Adenylyl sulfate. ATP + Sulfate <=> Diphosphate + Adenylyl sulfate (R00529, EC 2.7.7.4). Catalysed by bifunctional enzyme CysN/CysC: CEW88_23520; sulfate adenylyltransferase subunit 2: CEW88_23515.
- Adenylyl sulfate => 3'-Phosphoadenylyl sulfate. ATP + Adenylyl sulfate <=> ADP + 3'-Phosphoadenylyl sulfate (R00509, EC 2.7.1.25). Catalysed by bifunctional enzyme CysN/CysC: CEW88_23520.

[Modules complete in this genome]
- De novo purine biosynthesis, PRPP + glutamine => IMP (M00048)
- Adenine ribonucleotide biosynthesis, IMP => ADP,ATP (M00049)
- Guanine ribonucleotide biosynthesis, IMP => GDP,GTP (M00050)
- Deoxyribonucleotide biosynthesis, ADP/GDP/CDP/UDP => dATP/dGTP/dCTP/dUTP (M00053)
- PRPP biosynthesis, ribose-5P => PRPP (M00005)
- Guanine ribonucleotide degradation, GMP => Urate (M00959)
- Adenine ribonucleotide degradation, AMP => Urate (M00958)
